Organism: Crocuta crocuta. Proteins placed by automatic annotation (unreviewed entries).

Member: 1-acylglycerophosphocholine O-acyltransferase (EC 2.3.1.23); 1-acylglycerol-3-phosphate O-acyltransferase (EC 2.3.1.51); 1-alkylglycerophosphocholine O-acetyltransferase (EC 2.3.1.67); plasmalogen synthase (EC 2.3.1.25). Genes: Lpcat2 (FOF47_R20215, A0A6G1A4J3)
  a 1-acyl-sn-glycero-3-phosphocholine + an acyl-CoA = a 1,2-diacyl-sn-glycero-3-phosphocholine + CoA [RHEA:12937]
  1-hexadecanoyl-sn-glycero-3-phosphocholine + (9Z)-octadecenoyl-CoA = 1-hexadecanoyl-2-(9Z-octadecenoyl)-sn-glycero-3-phosphocholine + CoA [RHEA:35991]
  a 1-acyl-sn-glycero-3-phosphate + an acyl-CoA = a 1,2-diacyl-sn-glycero-3-phosphate + CoA [RHEA:19709]
  a 1-O-alkyl-sn-glycero-3-phosphocholine + acetyl-CoA = a 1-O-alkyl-2-acetyl-sn-glycero-3-phosphocholine + CoA [RHEA:18461]
  a 1-O-(1Z-alkenyl)-sn-glycero-3-phosphocholine + an acyl-CoA = a 1-O-(1Z-alkenyl)-2-acyl-sn-glycero-3-phosphocholine + CoA [RHEA:10344]
  1-O-hexadecyl-sn-glycero-3-phosphocholine + acetyl-CoA = 1-O-hexadecyl-2-acetyl-sn-glycero-3-phosphocholine + CoA [RHEA:37719]
  1-hexadecanoyl-sn-glycero-3-phosphocholine + acetyl-CoA = 1-hexadecanoyl-2-acetyl-sn-glycero-3-phosphocholine + CoA [RHEA:37703]
  1-hexadecanoyl-sn-glycero-3-phosphate + (9Z)-octadecenoyl-CoA = 1-hexadecanoyl-2-(9Z-octadecenoyl)-sn-glycero-3-phosphate + CoA [RHEA:33187]
  1-(9Z-octadecenoyl)-sn-glycero-3-phosphate + (9Z)-octadecenoyl-CoA = 1,2-di-(9Z-octadecenoyl)-sn-glycero-3-phosphate + CoA [RHEA:37131]
  1-(9Z-octadecenoyl)-sn-glycero-3-phosphate + (9Z,12Z)-octadecadienoyl-CoA = 1-(9Z)-octadecenoyl-2-(9Z,12Z)-octadecadienoyl-sn-glycero-3-phosphate + CoA [RHEA:37159]
  nonadecanoyl-CoA + 1-(9Z-octadecenoyl)-sn-glycero-3-phosphate = 1-(9Z)-octadecenoyl-2-nonadecanoyl-sn-glycero-3-phosphate + CoA [RHEA:37595]
  1-heptadecanoyl-sn-glycero-3-phosphate + (9Z)-octadecenoyl-CoA = 1-heptadecanoyl-2-(9Z)-octadecenoyl-sn-glycero-3-phosphate + CoA [RHEA:37151]
  1-O-octadecyl-sn-glycero-3-phosphocholine + acetyl-CoA = 1-O-octadecyl-2-acetyl-sn-glycero-3-phosphocholine + CoA [RHEA:37699]
  1-(9Z-octadecenoyl)-sn-glycero-3-phosphate + hexadecanoyl-CoA = 1-(9Z)-octadecenoyl-2-hexadecanoyl-sn-glycero-3-phosphate + CoA [RHEA:37143]
  heptadecanoyl-CoA + 1-(9Z-octadecenoyl)-sn-glycero-3-phosphate = 1-(9Z)-octadecenoyl-2-heptadecanoyl-sn-glycero-3-phosphate + CoA [RHEA:37155]
  1-(9Z-octadecenoyl)-sn-glycero-3-phosphate + tetradecanoyl-CoA = 1-(9Z)-octadecenoyl-2-tetradecanoyl-sn-glycero-3-phosphate + CoA [RHEA:37171]
  1-octadecanoyl-sn-glycero-3-phosphocholine + acetyl-CoA = 1-octadecanoyl-2-acetyl-sn-glycero-3-phosphocholine + CoA [RHEA:37707]
  1-octadecanoyl-sn-glycero-3-phosphate + (9Z)-octadecenoyl-CoA = 1-octadecanoyl-2-(9Z-octadecenoyl)-sn-glycero-3-phosphate + CoA [RHEA:37163]
  pentadecanoyl-CoA + 1-(9Z-octadecenoyl)-sn-glycero-3-phosphate = 1-(9Z)-octadecenoyl-2-pentadecanoyl-sn-glycero-3-phosphate + CoA [RHEA:37175]
  a 1-O-(1Z-alkenyl)-sn-glycero-3-phosphocholine + acetyl-CoA = 1-O-(1Z)-alkenyl-2-acetyl-sn-glycero-3-phosphocholine + CoA [RHEA:37711]
  1-O-octadecyl-sn-glycero-3-phosphocholine + (5Z,8Z,11Z,14Z)-eicosatetraenoyl-CoA = 1-O-octadecyl-2-(5Z,8Z,11Z,14Z)-eicosatetraenoyl-sn-glycero-3-phosphocholine + CoA [RHEA:37747]
Member: phosphatidate phosphatase (EC 3.1.3.4); diacylglycerol diphosphate phosphatase (EC 3.6.1.75). Genes: Plpp4 (FOF47_R01701, A0A6G1AF33), Plpp5 (FOF47_R17615, A0A6G1AR36)
  a 1,2-diacyl-sn-glycero-3-phosphate + H2O = a 1,2-diacyl-sn-glycerol + phosphate [RHEA:27429]
  1-(9Z-octadecenoyl)-sn-glycero-3-phosphate + H2O = 1-(9Z-octadecenoyl)-sn-glycerol + phosphate [RHEA:39835]
  a 1,2-diacyl-sn-glycerol 3-diphosphate + H2O = a 1,2-diacyl-sn-glycero-3-phosphate + phosphate + H(+) [RHEA:27449]
  1,2-dioctanoyl-sn-glycero-3-phosphate + H2O = 1,2-dioctanoyl-sn-glycerol + phosphate [RHEA:42860]
  1,2-dioctanoyl-sn-glycero-3-diphosphate + H2O = 1,2-dioctanoyl-sn-glycero-3-phosphate + phosphate + H(+) [RHEA:42856]
Member: phosphatidate phosphatase (EC 3.1.3.4); diacylglycerol diphosphate phosphatase (EC 3.6.1.75); 2-lysophosphatidate phosphatase (EC 3.1.3.106). Genes: Plpp1 (FOF47_R00965, A0A6G1ALP1)
  a 1,2-diacyl-sn-glycero-3-phosphate + H2O = a 1,2-diacyl-sn-glycerol + phosphate [RHEA:27429]
  a monoacyl-sn-glycero-3-phosphate + H2O = a monoacylglycerol + phosphate [RHEA:46736]
  an N-acylsphing-4-enine 1-phosphate + H2O = an N-acylsphing-4-enine + phosphate [RHEA:33743]
  (9Z)-octadecenoyl-sn-glycero-3-phosphate + H2O = (9Z-octadecenoyl)-glycerol + phosphate [RHEA:50884]
  N-(octanoyl)-sphing-4-enine-1-phosphate + H2O = N-octanoylsphing-4-enine + phosphate [RHEA:62040]
  sphing-4-enine 1-phosphate + H2O = sphing-4-enine + phosphate [RHEA:27518]
  1,2-dihexadecanoyl-sn-glycero-3-phosphate + H2O = 1,2-dihexadecanoyl-sn-glycerol + phosphate [RHEA:43236]
  1,2-di-(9Z-octadecenoyl)-sn-glycero-3-phosphate + H2O = 1,2-di-(9Z-octadecenoyl)-sn-glycerol + phosphate [RHEA:43244]
  N-(9Z-octadecenoyl)-ethanolamine phosphate + H2O = N-(9Z-octadecenoyl) ethanolamine + phosphate [RHEA:62160]
  a 1,2-diacyl-sn-glycerol 3-diphosphate + H2O = a 1,2-diacyl-sn-glycero-3-phosphate + phosphate + H(+) [RHEA:27449]
  1-(9Z-octadecenoyl)-sn-glycero-3-phosphate + H2O = 1-(9Z-octadecenoyl)-sn-glycerol + phosphate [RHEA:39835]
  a 1-acyl-sn-glycero-3-phosphate + H2O = a 1-acyl-sn-glycerol + phosphate [RHEA:33155]
  1-hexadecanoyl-2-(9Z-octadecenoyl)-sn-glycero-3-phosphate + H2O = 1-hexadecanoyl-2-(9Z-octadecenoyl)-sn-glycerol + phosphate [RHEA:41255]
Other members. Genes: Lpcat1 (FOF47_R08209, A0A6G1A783)

Pathway: phospholipid metabolism (lipid metabolism) in Crocuta crocuta.
